Tyrosine, Tryptophan, and Phenylalanine Metabolism in Thiocapsa marina 5811
Subsystem of EMBL GEMs Thiocapsa marina 5811, a genome-scale metabolic model of Thiocapsa marina 5811. It holds 22 reactions and 25 genes.
The model file names no subsystems; reactions are grouped by the subsystem or pathway that their identifiers have in BiGG, VMH, KEGG or MetaCyc, so a group may be only a fragment of its pathway.

1. 3-deoxy-D-arabino-heptulosonate 7-phosphate synthetase, EC 2.5.1.54
   D-Erythrose 4-phosphate + H2O + Phosphoenolpyruvate → 2-Dehydro-3-deoxy-D-arabino-heptonate 7-phosphate + Phosphate  (cytosol)
   Genes: WP_007194321.1 or WP_007194970.1

2. 3-dehydroquinate synthase, EC 4.2.3.4
   2-Dehydro-3-deoxy-D-arabino-heptonate 7-phosphate → 3-Dehydroquinate + Phosphate  (cytosol)
   Genes: WP_007193418.1

3. 3-dehydroquinate dehydratase, irreversible, EC 4.2.1.10
   3-Dehydroquinate → 3-Dehydroshikimate + H2O  (cytosol)
   Genes: WP_007194893.1

4. Shikimate dehydrogenase, EC 1.1.1.282
   3-Dehydroshikimate + H+ + NADPH ⇌ NADP+ + Shikimate  (cytosol)
   Genes: WP_007195715.1

5. Shikimate kinase, EC 2.7.1.71
   ATP + Shikimate → ADP + H+ + Shikimate 5-phosphate  (cytosol)
   Genes: WP_007193417.1

6. 3-phosphoshikimate 1-carboxyvinyltransferase, EC 2.5.1.19
   Phosphoenolpyruvate + Shikimate 5-phosphate ⇌ 5-O-(1-Carboxyvinyl)-3-phosphoshikimate + Phosphate  (cytosol)
   Genes: WP_007195202.1

7. Chorismate synthase, EC 4.2.3.5
   5-O-(1-Carboxyvinyl)-3-phosphoshikimate → Chorismate + Phosphate  (cytosol)
   Genes: WP_007194591.1

8. Anthranilate synthase, EC 4.1.3.27
   Chorismate + L-Glutamine → Anthranilate + L-Glutamate + H+ + Pyruvate  (cytosol)
   Genes: WP_007192744.1 or WP_007195657.1 or (WP_007192308.1 and WP_007192311.1)

9. Anthranilate phosphoribosyltransferase, EC 2.4.2.18
   Anthranilate + 5-Phospho-alpha-D-ribose 1-diphosphate → Diphosphate + N-(5-Phospho-D-ribosyl)anthranilate  (cytosol)
   Genes: WP_007192307.1 or WP_007195657.1

10. Phosphoribosylanthranilate isomerase (irreversible), EC 5.3.1.24
   N-(5-Phospho-D-ribosyl)anthranilate → 1-(2-Carboxyphenylamino)-1-deoxy-D-ribulose 5-phosphate  (cytosol)
   Genes: WP_083829322.1

11. Indole-3-glycerol-phosphate synthase, EC 4.1.1.48
   1-(2-Carboxyphenylamino)-1-deoxy-D-ribulose 5-phosphate + H+ → C'-(3-Indolyl)-glycerol 3-phosphate + CO2 + H2O  (cytosol)
   Genes: WP_007192306.1

12. Tryptophan synthase (indoleglycerol phosphate), EC 4.2.1.20
   C'-(3-Indolyl)-glycerol 3-phosphate + L-Serine → Glyceraldehyde 3-phosphate + H2O + L-Tryptophan  (cytosol)
   Genes: (WP_007191652.1 and WP_007194546.1) or (WP_007194545.1 and WP_007194546.1)

13. Tryptophan synthase (indoleglycerol phosphate), EC 4.2.1.20
   C'-(3-Indolyl)-glycerol 3-phosphate → Glyceraldehyde 3-phosphate + Indole  (cytosol)
   Genes: WP_007194546.1

14. Tryptophan synthase (indole), EC 4.2.1.20
   Indole + L-Serine → H2O + L-Tryptophan  (cytosol)
   Genes: WP_007191652.1 or WP_007194545.1

15. Phenylalanine transaminase, EC 2.6.1.9
   2-Oxoglutarate + L-Phenylalanine ⇌ L-Glutamate + Phenylpyruvate  (cytosol)
   Genes: WP_007191125.1 or WP_007194916.1 or WP_007194976.1

16. Tyrosine transaminase, EC 2.6.1.1, 2.6.1.5, 2.6.1.57
   2-Oxoglutarate + L-Tyrosine ⇌ 3-(4-Hydroxyphenyl)pyruvate + L-Glutamate  (cytosol)
   Genes: WP_007191125.1 or WP_007194976.1

17. Indolepyruvate ferredoxin oxidoreductase (hydroxyphenylpyvurate)
   3-(4-Hydroxyphenyl)pyruvate + CoA + Ferredoxin (oxidized form 4:2) ⇌ CO2 + H+ + 4 Hydroxyphenylacetyl CoA C29H42N7O18P3S + Ferredoxin (reduced form 4:2)  (cytosol)
   Genes: WP_007191470.1 and WP_007191471.1

18. Indolepyruvate ferredoxin oxidoreductase (phenylpyvurate)
   CoA + Phenylpyruvate + Ferredoxin (oxidized form 4:2) ⇌ CO2 + H+ + Phenylacetyl-CoA + Ferredoxin (reduced form 4:2)  (cytosol)
   Genes: WP_007191470.1 and WP_007191471.1

19. Indolepyruvate ferredoxin oxidoreductase
   CoA + Indolepyruvate + Ferredoxin (oxidized form 4:2) ⇌ CO2 + H+ + Ferredoxin (reduced form 4:2) + S-2-(indol-3-yl)acetyl-CoA  (cytosol)
   Genes: WP_007191470.1 and WP_007191471.1

20. Chorismate mutase, EC 5.4.99.5
   Chorismate → Prephenate  (cytosol)
   Genes: WP_007191126.1

21. Prephenate dehydrogenase, EC 1.3.1.12
   NAD+ + Prephenate → 3-(4-Hydroxyphenyl)pyruvate + CO2 + NADH  (cytosol)
   Genes: WP_007191124.1 or WP_007195202.1

22. Prephenate dehydratase, EC 4.2.1.91
   H+ + Prephenate → CO2 + H2O + Phenylpyruvate  (cytosol)
   Genes: WP_007191126.1

Genes: WP_007192307.1, WP_007195657.1, WP_007192744.1, WP_007192308.1, WP_007192311.1, WP_007191126.1, WP_007194591.1, WP_007194321.1, WP_007194970.1, WP_007193418.1, WP_007194893.1, WP_007192306.1, WP_007191470.1, WP_007191471.1, WP_007191125.1, WP_007194916.1, WP_007194976.1, WP_007191124.1, WP_007195202.1, WP_083829322.1, WP_007195715.1, WP_007193417.1, WP_007191652.1, WP_007194546.1, WP_007194545.1